Gut microbiome atlas model msp_0889: Arginine and proline metabolism
Organism: unclassified Phascolarctobacterium (metagenomic species pangenome msp_0889)
18 reactions.
The model file names no subsystems; reactions are grouped by the subsystem or pathway that their identifiers have in BiGG, VMH, KEGG or MetaCyc, so a group may be only a fragment of its pathway.

1. L-Arginine carboxy-lyase (rxn00405), EC 4.1.1.19
   L-Arginine + H+ -> CO2 + Agmatine  (cytosol)

2. Agmatine iminohydrolase (rxn01029), EC 3.5.3.12
   H2O + Agmatine -> NH3 + N-Carbamoylputrescine  (cytosol)

3. N-Carbamoylputrescine amidohydrolase (rxn00853), EC 3.5.1.53
   H2O + 2 H+ + N-Carbamoylputrescine -> CO2 + NH3 + Putrescine  (cytosol)

4. putrescine:2-oxoglutarate aminotransferase (rxn00856), EC 2.6.1.29, 2.6.1.82
   2-Oxoglutarate + Putrescine <-> L-Glutamate + 4-Aminobutanal  (cytosol)

5. ATP:L-glutamate 5-phosphotransferase (rxn00179), EC 2.7.2.11
   ATP + L-Glutamate + H+ <-> ADP + L-Glutamyl 5-phosphate  (cytosol)

6. L-Glutamate-5-semialdehyde:NADP+ 5-oxidoreductase (phosphorylationg) (rxn02373), EC 1.2.1.41
   NADP + Phosphate + L-Glutamate5-semialdehyde <-> NADPH + L-Glutamyl 5-phosphate  (cytosol)

7. 4-Aminobutyraldehyde:NAD+ oxidoreductase (rxn01459), EC 1.2.1.3
   H2O + NADP + 4-Aminobutanal -> NADPH + 2 H+ + GABA  (cytosol)

8. L-Histidine:4-aminobutanoate ligase (AMP-forming) (rxn01463), EC 6.3.2.11
   ATP + L-Histidine + GABA -> PPi + AMP + Homocarnosine  (cytosol)

9. 4-aminobutanal:NAD+ 1-oxidoreductase (rxn01851), EC 1.2.1.19, 1.2.1.3
   H2O + NAD + 4-Aminobutanal -> NADH + 2 H+ + GABA  (cytosol)

10. L-Ornithine carboxy-lyase (rxn00470), EC 4.1.1.17
   Ornithine + H+ -> CO2 + Putrescine  (cytosol)

11. L-Proline:NAD+ 5-oxidoreductase (rxn00929), EC 1.5.1.2
   NAD + L-Proline <-> NADH + H+ + 1-Pyrroline-5-carboxylate  (cytosol)

12. L-Proline:NADP+ 5-oxidoreductase (rxn00931), EC 1.5.1.2
   NADP + L-Proline <-> NADPH + H+ + 1-Pyrroline-5-carboxylate  (cytosol)

13. Carbamoyl-phosphate:L-ornithine carbamoyltransferase (rxn01019), EC 2.1.3.3
   Ornithine + Carbamoylphosphate -> Phosphate + 2 H+ + Citrulline  (cytosol)

14. N-Methylimidazolidine-2,4-dione amidohydrolase (ATP-hydrolysing) (rxn02281), EC 3.5.2.14
   2 H2O + ATP + N-Methylhydantoin -> ADP + Phosphate + 2 H+ + N-Carbamoylsarcosine  (cytosol)

15. trans-4-Hydroxy-L-proline:NAD+ 5-oxidoreductase (rxn02356), EC 1.5.1.2, 1.5.1.12
   NAD + trans-4-Hydroxy-L-proline <-> NADH + H+ + 3-Hydroxy-L-1-pyrroline-5-carboxylate  (cytosol)

16. trans-4-Hydroxy-L-proline:NADP+ 5-oxidoreductase (rxn02358), EC 1.5.1.2, 1.5.1.12
   NADP + trans-4-Hydroxy-L-proline <-> NADPH + H+ + 3-Hydroxy-L-1-pyrroline-5-carboxylate  (cytosol)

17. N4-Acetylaminobutanal:NAD+ oxidoreductase (rxn03423), EC 1.2.1.3
   H2O + NAD + N4-Acetylaminobutanal -> NADH + 2 H+ + 4-Acetamidobutanoate  (cytosol)

18. D-Aspartate:2-oxoglutarate aminotransferase (rxn03426), EC 2.6.1.21
   D-Aspartate + 4-Hydroxy-2-oxoglutarate <-> Oxaloacetate + 4-Hydroxy-L-glutamate  (cytosol)